N-acetylneuraminate degradation in Spiroplasma tabanidicola

Class: Amino-sugar metabolism. Proteins placed by automatic annotation (unreviewed entries).

Sub-pathway: D-fructose 6-phosphate from N-acetylneuraminate
Step 5 of 5: glucosamine-6-phosphate deaminase (EC 3.5.99.6). Genes: nagB (STABA_v1c02460, A0A6I6CHT5)
  alpha-D-glucosamine 6-phosphate + H2O = beta-D-fructose 6-phosphate + NH4(+) [RHEA:12172]
